palmitate biosynthesis II (bacteria and plants)

Organism: Prunus avium
Source: SweetcherryCyc enzyme list, placed on PMN pathways by enzyme name (computationally predicted pathway/genome database)

Identifier: PWY-5971
Synonyms: palmitate biosynthesis II (bacteria and plant cytoplasm)
Pathway class: Palmitate Biosynthesis
Part of: superpathway of fatty acid biosynthesis II (plant)
Linked pathways: an acetoacetyl-[acp] -> fatty acid biosynthesis initiation I; an octanoyl-[acp] -> lipoate biosynthesis and incorporation I; a (2E)-dec-2-enoyl-[acp] -> (5Z)-dodecenoate biosynthesis I; a (3R)-3-hydroxytetradecanoyl-[acp] -> lipid IVA biosynthesis
Evidence in the reference record: experimental

Summary (from the reference record of this pathway):
Palmitate is one of the most common saturated fatty acids found in animals and plants. It was discovered by Edmond Frémy in 1840 in saponified palm oil, of which it is a major component, and was named "palmitique". Palmitate is synthesized by stepwise condensation of C2 units to a growing acyl chain. Each elongation cycle results in the addition of two carbons to the acyl chain, and consists of four separate reactions. The first step is the condensation of a C2 unit with the nascent [acp]-bound acyl, forming a beta-ketoacyl-[acp] and CO2. This step is followed by reduction to a (3R)-3-hydroxyacyl-[acp], dehydration to a trans-delta2-enoyl-acyl-[acp], and a final reduction to form the elongated fatty acid-[acp]. This chain of event repeats itself several times, until the final product, palmitoyl-[acp], is formed. In plants, condensing enzyme KASI catalyzes the elongation cycle from C4 to C16 carbon length, and uses malonyl-ACP as the donor of C2 units. On the other hand, animals and lower eukaryotes such as yeast use malonyl-CoA as the C2 donor. Palmitoyl-[acp] is further extended to stearoyl-[acp] (see stearate biosynthesis II (bacteria and plants)) by condensing enzyme KASII. Additional specific condensing enzymes are required for further chain elongation to synthesize very long chain fatty acids (see very long chain fatty acid biosynthesis I).

Reactions in order:
1. an acetoacetyl-[acp] + NADPH + H+ => a (3R)-3-hydroxybutanoyl-[acp] + NADP+ (EC 1.1.1.100; RXN-9514)
   no enzyme is linked to this step in the database
2. a (3R)-3-hydroxybutanoyl-[acp] => H2O + a (2E)-but-2-enoyl-[acp] (EC 4.2.1.59; 4.2.1.58-RXN)
   no enzyme is linked to this step in the database
3. a (2E)-but-2-enoyl-[acp] + NADH + H+ => a butanoyl-[acp] + NAD+ (EC 1.3.1.9; RXN-9657)
   no enzyme is linked to this step in the database
4. a butanoyl-[acp] + a malonyl-[acp] + H+ => a 3-oxohexanoyl-[acp] + CO2 + a soluble [acyl-carrier protein] (EC 2.3.1.179, 2.3.1.41; RXN-9516)
   no enzyme is linked to this step in the database
5. a 3-oxohexanoyl-[acp] + NADPH + H+ => a (3R)-3-hydroxyhexanoyl-[acp] + NADP+ (EC 1.1.1.100; RXN-9518)
   no enzyme is linked to this step in the database
6. a (3R)-3-hydroxyhexanoyl-[acp] => a (2E)-hex-2-enoyl-[acp] + H2O (EC 4.2.1.59; RXN-9520)
   no enzyme is linked to this step in the database
7. a (2E)-hex-2-enoyl-[acp] + NADH + H+ => a hexanoyl-[acp] + NAD+ (EC 1.3.1.9; RXN-9658)
   no enzyme is linked to this step in the database
8. a hexanoyl-[acp] + a malonyl-[acp] + H+ => a 3-oxooctanoyl-[acp] + CO2 + a soluble [acyl-carrier protein] (EC 2.3.1.179, 2.3.1.41; RXN-9523)
   no enzyme is linked to this step in the database
9. a 3-oxooctanoyl-[acp] + NADPH + H+ => a (3R)-3-hydroxyoctanoyl-[acp] + NADP+ (EC 1.1.1.100; RXN-9524)
   no enzyme is linked to this step in the database
10. a (3R)-3-hydroxyoctanoyl-[acp] => a (2E)-oct-2-enoyl-[acp] + H2O (EC 4.2.1.59; 4.2.1.59-RXN)
   no enzyme is linked to this step in the database
11. a (2E)-oct-2-enoyl-[acp] + NADH + H+ => an octanoyl-[acp] + NAD+ (EC 1.3.1.9; RXN-9659)
   no enzyme is linked to this step in the database
12. an octanoyl-[acp] + a malonyl-[acp] + H+ => a 3-oxodecanoyl-[acp] + CO2 + a soluble [acyl-carrier protein] (EC 2.3.1.179, 2.3.1.41; RXN-9527)
   no enzyme is linked to this step in the database
13. a 3-oxodecanoyl-[acp] + NADPH + H+ => a (3R)-3-hydroxydecanoyl-[acp] + NADP+ (EC 1.1.1.100; RXN-9528)
   no enzyme is linked to this step in the database
14. a (3R)-3-hydroxydecanoyl-[acp] => a (2E)-dec-2-enoyl-[acp] + H2O (EC 4.2.1.59; RXN-9655)
   no enzyme is linked to this step in the database
15. a (2E)-dec-2-enoyl-[acp] + NADH + H+ => a decanoyl-[acp] + NAD+ (EC 1.3.1.9; RXN-9660)
   no enzyme is linked to this step in the database
16. a decanoyl-[acp] + a malonyl-[acp] + H+ => a 3-oxododecanoyl-[acp] + CO2 + a soluble [acyl-carrier protein] (EC 2.3.1.179, 2.3.1.41; RXN-9531)
   no enzyme is linked to this step in the database
17. a 3-oxododecanoyl-[acp] + NADPH + H+ => a (3R)-3-hydroxydodecanoyl-[acp] + NADP+ (EC 1.1.1.100; RXN-9532)
   no enzyme is linked to this step in the database
18. a (3R)-3-hydroxydodecanoyl-[acp] => a (2E)-dodec-2-enoyl-[acp] + H2O (EC 4.2.1.59; RXN-9533)
   no enzyme is linked to this step in the database
19. a (2E)-dodec-2-enoyl-[acp] + NADH + H+ => a dodecanoyl-[acp] + NAD+ (EC 1.3.1.9; RXN-9661)
   no enzyme is linked to this step in the database
20. a dodecanoyl-[acp] + a malonyl-[acp] + H+ => a 3-oxotetradecanoyl-[acp] + CO2 + a soluble [acyl-carrier protein] (EC 2.3.1.41, 2.3.1.179; RXN-9535)
   no enzyme is linked to this step in the database
21. a 3-oxotetradecanoyl-[acp] + NADPH + H+ => a (3R)-3-hydroxytetradecanoyl-[acp] + NADP+ (EC 1.1.1.100; RXN-9536)
   no enzyme is linked to this step in the database
22. a (3R)-3-hydroxytetradecanoyl-[acp] => a (2E)-tetradec-2-enoyl-[acp] + H2O (EC 4.2.1.59; RXN-9537)
   no enzyme is linked to this step in the database
23. a (2E)-tetradec-2-enoyl-[acp] + NADH + H+ => a myristoyl-[acp] + NAD+ (EC 1.3.1.9; RXN-9662)
   no enzyme is linked to this step in the database
24. a myristoyl-[acp] + a malonyl-[acp] + H+ => a 3-oxohexadecanoyl-[acp] + CO2 + a soluble [acyl-carrier protein] (EC 2.3.1.179, 2.3.1.41; RXN-9539)
   no enzyme is linked to this step in the database
25. a 3-oxohexadecanoyl-[acp] + NADPH + H+ => a (3R)-3-hydroxyhexadecanoyl-[acp] + NADP+ (EC 1.1.1.100; RXN-9540)
   no enzyme is linked to this step in the database
26. a (3R)-3-hydroxyhexadecanoyl-[acp] => H2O + a (2E)-hexadec-2-enoyl-[acp] (EC 4.2.1.59; 4.2.1.61-RXN)
   no enzyme is linked to this step in the database
27. a (2E)-hexadec-2-enoyl-[acp] + NADH + H+ => a palmitoyl-[acp] + NAD+ (EC 1.3.1.9; RXN-9663)
   no enzyme is linked to this step in the database
28. a palmitoyl-[acp] + H2O => palmitate + a soluble [acyl-carrier protein] + H+ (EC 3.1.2.14; RXN-9549)
   no enzyme is linked to this step in the database
29. palmitate + coenzyme A + ATP => palmitoyl-CoA + diphosphate + AMP (EC 6.2.1.3; RXN-9623)
   enzyme: palmitate-CoA ligase, encoded by PAV_SC0000700.1_G230.1.MK, PAV_SC0000754.1_G730.1.MK, PAV_SC0000157.1_G950.1.MK, PAV_SC0002344.1_G020.1.MK, PAV_SC0000491.1_G450.1.MK, PAV_SC0000002.1_G050.1.BR, PAV_SC0002960.1_G080.1.MK, PAV_SC0000572.1_G030.1.BR, PAV_SC0003169.1_G160.1.MK, PAV_SC0003292.1_G030.1.MK
30. a dodecanoyl-[acp] + H2O => a soluble [acyl-carrier protein] + laurate + H+ (EC 3.1.2.21; 3.1.2.21-RXN)
   no enzyme is linked to this step in the database
   follows step 19
31. laurate + coenzyme A + ATP => lauroyl-CoA + diphosphate + AMP (EC 6.2.1.2, 6.2.1.3; RXN-16393)
   no enzyme is linked to this step in the database

Genes (10): PAV_SC0000700.1_G230.1.MK, PAV_SC0000754.1_G730.1.MK, LACS8, PAV_SC0002344.1_G020.1.MK, PAV_SC0000491.1_G450.1.MK, PAV_SC0000002.1_G050.1.BR, PAV_SC0002960.1_G080.1.MK, PAV_SC0000572.1_G030.1.BR, PAV_SC0003169.1_G160.1.MK, PAV_SC0003292.1_G030.1.MK
